UDP-N-acetyl-alpha-D-glucosamine biosynthesis in Notodromas monacha

Class: Nucleotide-sugar biosynthesis. Proteins placed by automatic annotation (unreviewed entries).

Sub-pathway: N-acetyl-alpha-D-glucosamine 1-phosphate from alpha-D-glucosamine 6-phosphate (route I)
Step 1 of 2: glucosamine-phosphate N-acetyltransferase (EC 2.3.1.4). Genes: NMOB1V02_LOCUS1798 (A0A7R9BHC1)
  D-glucosamine 6-phosphate + acetyl-CoA = N-acetyl-D-glucosamine 6-phosphate + CoA + H(+) [RHEA:10292]
Step 2 of 2: phosphoacetylglucosamine mutase (EC 5.4.2.3). Genes: NMOB1V02_LOCUS4604 (A0A7R9BLU9)
  N-acetyl-alpha-D-glucosamine 1-phosphate = N-acetyl-D-glucosamine 6-phosphate [RHEA:23804]

Sub-pathway: alpha-D-glucosamine 6-phosphate from D-fructose 6-phosphate
Step 1 of 1: glutamine--fructose-6-phosphate transaminase (isomerizing) (EC 2.6.1.16). Genes: NMOB1V02_LOCUS1255 (A0A7R9BDW0), NMOB1V02_LOCUS1586 (A0A7R9G923)
  D-fructose 6-phosphate + L-glutamine = D-glucosamine 6-phosphate + L-glutamate [RHEA:13237]

Not placed at a step:
Other members. Genes: NMOB1V02_LOCUS13465 (A0A7R9C260)
